Coenzyme F0 biosynthesis in Nocardia veterana

Class: Cofactor biosynthesis. Proteins placed by automatic annotation (unreviewed entries).

Member: 5-amino-6-(D-ribitylamino)uracil--L-tyrosine 4-hydroxyphenyl transferase (EC 2.5.1.147); 7,8-didemethyl-8-hydroxy-5-deazariboflavin synthase (EC 4.3.1.32). Genes: HGA07_09645 (A0A7X6LWK0)
  5-amino-6-(D-ribitylamino)uracil + L-tyrosine + S-adenosyl-L-methionine = 5-amino-5-(4-hydroxybenzyl)-6-(D-ribitylimino)-5,6-dihydrouracil + 2-iminoacetate + 5'-deoxyadenosine + L-methionine + H(+) [RHEA:55200]
  5-amino-5-(4-hydroxybenzyl)-6-(D-ribitylimino)-5,6-dihydrouracil + S-adenosyl-L-methionine = 7,8-didemethyl-8-hydroxy-5-deazariboflavin + 5'-deoxyadenosine + L-methionine + NH4(+) + H(+) [RHEA:55204]
